L-arginine biosynthesis in Levilactobacillus suantsaiihabitans

Class: Amino-acid biosynthesis. Proteins placed by automatic annotation (unreviewed entries).

Sub-pathway: carbamoyl phosphate from bicarbonate
Step 1 of 1: carbamoyl-phosphate synthase (glutamine-hydrolyzing) (EC 6.3.5.5). Genes: carA (EGT51_06330, A0A4Z0J8H3)
  hydrogencarbonate + L-glutamine + 2 ATP + H2O = carbamoyl phosphate + L-glutamate + 2 ADP + phosphate + 2 H(+) [RHEA:18633]
  L-glutamine + H2O = L-glutamate + NH4(+) [RHEA:15889]

Not placed at a step:
Other members. Genes: argR (EGT51_09810, A0A4Z0JAF8), argR (EGT51_06535, A0A4Z0JBB0)
